# Fructose and mannose metabolism - Thalassospira sp. GO-4
KEGG pathway thgo00051
Organism: Thalassospira sp. GO-4 (Prokaryotes > Bacteria > Alphaproteobacteria > Thalassospira)
Derived from the reference map by orthology, which does not show that the pathway is active here.
Class: Metabolism > Carbohydrate metabolism

[Reactions]
- D-Mannose 6-phosphate <=> D-Mannose 1-phosphate (R01818, EC 5.4.2.8). Catalysed by phosphomannomutase: M9H61_06490.
- D-Fructose => D-Fructose 6-phosphate. ATP + D-Fructose <=> ADP + D-Fructose 6-phosphate (R00760, EC 2.7.1.4). Catalysed by fructokinase: M9H61_05185.
- D-Fructose 6-phosphate => D-Fructose 1,6-bisphosphate. ATP + D-Fructose 6-phosphate <=> ADP + D-Fructose 1,6-bisphosphate (R00756, EC 2.7.1.11). Catalysed by ATP-dependent phosphofructokinase / diphosphate-dependent phosphofructokinase: M9H61_20155.
- D-Fructose 1,6-bisphosphate => D-Fructose 6-phosphate. D-Fructose 1,6-bisphosphate + H2O <=> D-Fructose 6-phosphate + Orthophosphate (R00762, EC 3.1.3.11). Catalysed by fructose-1,6-bisphosphatase II / sedoheptulose-1,7-bisphosphatase: glpX (M9H61_02505).
- D-Fructose 6-phosphate <=> D-Fructose 1,6-bisphosphate. Diphosphate + D-Fructose 6-phosphate <=> Orthophosphate + D-Fructose 1,6-bisphosphate (R00764, EC 2.7.1.90). Catalysed by ATP-dependent phosphofructokinase / diphosphate-dependent phosphofructokinase: M9H61_20155.
- D-Fructose 1,6-bisphosphate <=> D-Glyceraldehyde 3-phosphate. D-Fructose 1,6-bisphosphate <=> Glycerone phosphate + D-Glyceraldehyde 3-phosphate (R01068, EC 4.1.2.13). Catalysed by fructose-bisphosphate aldolase, class II: fbaA (M9H61_03910).
- D-Glyceraldehyde 3-phosphate <=> Glycerone phosphate (R01015, EC 5.3.1.1). Catalysed by triosephosphate isomerase (TIM): tpiA (M9H61_04755).
- D-Fructose 1-phosphate <=> Glycerone phosphate + D-Glyceraldehyde (R02568, EC 4.1.2.13). Catalysed by fructose-bisphosphate aldolase, class II: fbaA.
- D-Mannose => D-Mannose 6-phosphate. Protein N(pi)-phospho-L-histidine + D-Mannose <=> Protein histidine + D-Mannose 6-phosphate (R02630, EC 2.7.1.191). Catalysed by mannose PTS system EIIA component: M9H61_12835.
- 2-(alpha-D-Mannosyl)-3-phosphoglycerate => 2-O-(alpha-D-Mannosyl)-D-glycerate. 2-(alpha-D-Mannosyl)-3-phosphoglycerate + H2O <=> 2-O-(alpha-D-Mannosyl)-D-glycerate + Orthophosphate (R05790, EC 3.1.3.70). Catalysed by mannosyl-3-phosphoglycerate phosphatase: M9H61_05625.
- D-Sorbitol <=> D-Fructose. D-Sorbitol + NAD+ <=> D-Fructose + NADH + H+ (R00875, EC 1.1.1.-). Catalysed by galactitol 2-dehydrogenase / sorbitol dehydrogenase: M9H61_11465.
- D-Allose 6-phosphate <=> D-Allulose 6-phosphate (R09030, EC 5.3.1.6). Catalysed by ribose 5-phosphate isomerase B: rpiB (M9H61_04430).
- 2-Dehydro-3-deoxy-L-fuconate => 2,4-Diketo-3-deoxy-L-fuconate. 2-Dehydro-3-deoxy-L-fuconate + NAD+ <=> 2,4-Diketo-3-deoxy-L-fuconate + NADH + H+ (R10690, EC 1.1.1.434). Catalysed by 2-dehydro-3-deoxy-L-fuconate 4-dehydrogenase: M9H61_18765.
